MapMan bin: Lipid metabolism > lipid trafficking > endoplasmic reticulum-plastid lipid transfer > phospholipid transverse translocation > phospholipid scramblase
Species: Utricularia gibba
Database: MapMan bin assignment (PLAZA 5.0)
Identifier: 5.8.2.1.2
Parent bin: Lipid metabolism > lipid trafficking > endoplasmic reticulum-plastid lipid transfer > phospholipid transverse translocation

Genes assigned to this bin (1):
- unitig_62.g23564
